Upstream protein: Ssbp1
Organism: Mus musculus (translated from human by orthology)
Modification: phosphorylation
Evidence: text mining, prediction, high-throughput screens or automatic expansion of pathway diagrams; not curated as such by hand; the effect may be indirect

Proteins and sites reported downstream:
1. Rb1: Ser601 [REACH; PMID 33516252]; Ser800 [REACH; PMID 33516252]